Organism: Spirodela polyrhiza
Source: MapMan bin assignment (MapMan store resource 545)

Chaperone (1):
spipo10g0014500

Chaperone (1):
spipo9g0018500

MapMan bin: Protein homeostasis > ubiquitin-proteasome system > 26S proteasome > 19S regulatory particle > assembly
Identifier: 19.2.5.2.3
Parent bin: Protein homeostasis > ubiquitin-proteasome system > 26S proteasome > 19S regulatory particle
Child terms with annotated genes: Protein homeostasis > ubiquitin-proteasome system > 26S proteasome > 19S regulatory particle > assembly > chaperone (NAS2) (1); Protein homeostasis > ubiquitin-proteasome system > 26S proteasome > 19S regulatory particle > assembly > chaperone (NAS6) (1)
